Pathway: Nitrogen metabolism - Coturnix japonica (Japanese quail)
KEGG pathway cjo00910
Organism: Coturnix japonica (Japanese quail) (Eukaryotes > Animals > Birds > Galliformes)
Projected from a reference pathway through KEGG orthologs, so not all of it need apply to this organism.
Class: Metabolism > Energy metabolism

The biological process of the nitrogen cycle is a complex interplay among different microorganisms catalyzing different reactions, where nitrogen is found in various oxidation states ranging from +5 in nitrate to -3 in ammonia. The core nitrogen cycle involves four reduction pathways and two oxidation pathways. Nitrogen fixation is the process of reducing atmospheric molecular nitrogen to ammonia, a biologically useful reduced form incorporated into amino acids and other vital compounds. The ability of fixing atmospheric nitrogen by the nitrogenase enzyme complex is present in restricted prokaryotes (diazotrophs). The other reduction pathways are assimilatory nitrate reduction and dissimilatory nitrate reduction both for conversion to ammonia, and denitrification. Denitrification is a respiration in which nitrate or nitrite is reduced as a terminal electron acceptor under low oxygen or anoxic conditions, producing gaseous nitrogen compounds (N2, NO and N2O) to the atmosphere. The two oxidation pathways are nitrification and anaerobic ammonium oxidation (anammox). Nitrification is the oxidation of ammonia (NH3) with oxygen into nitrite followed by the oxidation of nitrite into nitrate. The first step is performed by ammonia-oxidizing microorganisms (e.g., Nitrosomonas and Nitrosococcus) and the second step by nitrite-oxidizing microorganisms (e.g., Nitrobacter). Anammox is a biochemical process of oxidizing ammonium (NH4+) into dinitrogen gas (N2) using nitrite as an electron acceptor. It occurs in the anammoxosome, a membrane bound compartment inside the cytoplasm, of anammox bacteria (e.g., Planctomycetes).

Reactions:
* Ammonia => Carbamoyl phosphate. 2 ATP + Ammonia + CO2 + H2O <=> 2 ADP + Orthophosphate + Carbamoyl phosphate (R00149, EC 6.3.4.16). Catalysed by carbamoyl-phosphate synthase (ammonia): CPS1 (107316483).
* Ammonia => L-Glutamine. ATP + L-Glutamate + Ammonia <=> ADP + Orthophosphate + L-Glutamine (R00253, EC 6.3.1.2). Catalysed by glutamine synthetase: GLUL (107317270), 107321620.
* L-Glutamate <=> Ammonia. L-Glutamate + NAD+ + H2O <=> 2-Oxoglutarate + Ammonia + NADH + H+ (R00243, EC 1.4.1.3). Catalysed by glutamate dehydrogenase (NAD(P)+): GLUD1 (107315563).
* L-Glutamate <=> Ammonia. L-Glutamate + NADP+ + H2O <=> 2-Oxoglutarate + Ammonia + NADPH + H+ (R00248, EC 1.4.1.3). Catalysed by glutamate dehydrogenase (NAD(P)+): GLUD1.
* CO2 => HCO3-. HCO3- + H+ <=> CO2 + H2O (R10092, EC 4.2.1.1). Catalysed by carbonic anhydrase: CA9 (107305820), CA8 (107310201), 107310307, 107310337, CA3 (107310338), CA7 (107319336), 107319420, CA5A (107319436), CA12 (107318474), 107321524, CA6 (107323257), CA14 (107324512); carbonic anhydrase 2: 107310310; carbonic anhydrase 4: CA4 (107322544).
